AGORA2 Raoultella planticola ATCC 33531: Glycerophospholipid metabolism (part 2 of 2)
Organism: Raoultella planticola ATCC 33531
233 reactions and 35 genes.

113. glycerol-3-phosphate dehydrogenase (ubiquinone-8), EC 1.1.99.5
   Glycerol 3-phosphate + Ubiquinone-8 → Dihydroxyacetone phosphate + Ubiquinol-8  (cytosol)
   Genes: g.242501.CDS.1154 or (g.242501.CDS.2580 and g.242501.CDS.2395)

114. glycerol-3-phosphate dehydrogenase (menaquinone-8), EC 1.1.99.5
   Glycerol 3-phosphate + Menaquinone 8 → Dihydroxyacetone phosphate + Menaquinol 8  (cytosol)
   Genes: g.242501.CDS.1154 or (g.242501.CDS.2580 and g.242501.CDS.2395)

115. glycerol-3-phosphate dehydrogenase (demethylmenaquinone-8), EC 1.1.99.5
   2-Demethylmenaquinone 8 + Glycerol 3-phosphate → 2-Demethylmenaquinol 8 + Dihydroxyacetone phosphate  (cytosol)
   Genes: g.242501.CDS.1154 or (g.242501.CDS.2395 and g.242501.CDS.2580)

116. glycerol 3 phosphate dehydrogenase FAD irreversible
   FAD + Glycerol 3-phosphate → Dihydroxyacetone phosphate + FADH2  (cytosol)
   Genes: g.242501.CDS.2580 or g.242501.CDS.1154 or g.242501.CDS.2395 or g.242501.CDS.3508

117. Phosphatidylglycerol synthase (n-C12:0), EC 2.7.8.5
   CDP-1,2-didodecanoylglycerol + Glycerol 3-phosphate → CMP + H+ + Phosphatidylglycerophosphate (didodecanoyl, n-C12:0)  (cytosol)
   Genes: g.242501.CDS.2229

118. phosphatidylglycerol phosphate phosphatase (n-C14:0), EC 3.1.3.27
   H2O + Phosphatidylglycerophosphate (didodecanoyl, n-C12:0) → Phosphatidylglycerol (didodecanoyl, n-C12:0) + phosphate  (cytosol)
   Genes: g.242501.CDS.5131 or g.242501.CDS.3195

119. Phospholipase A1 (phosphatidylglycerol, n-C12:0), EC 3.1.1.32
   H2O + Phosphatidylglycerol (didodecanoyl, n-C12:0) → 2-Acyl-sn-glycero-3-phosphoglycerol (n-C12:0) + laurate + H+  (cytosol)
   Genes: g.242501.CDS.593

120. Lysophospholipase L2 (2-acylglycerophosphoglycerol, n-C12:0), EC 3.1.1.5
   2-Acyl-sn-glycero-3-phosphoglycerol (n-C12:0) + H2O → laurate + Glycerophosphoglycerol + H+  (cytosol)
   Genes: g.242501.CDS.349

121. Glycerophosphodiester phosphodiesterase (Glycerophosphoglycerol), EC 3.1.4.46
   Glycerophosphoglycerol + H2O → Glycerol 3-phosphate + Glycerol + H+  (cytosol)
   Genes: g.242501.CDS.1855 or g.242501.CDS.2299

122. Phosphatidylglycerol synthase (n-C14:0), EC 2.7.8.5
   CDP-1,2-ditetradecanoylglycerol + Glycerol 3-phosphate → CMP + H+ + Phosphatidylglycerophosphate (ditetradecanoyl, n-C14:0)  (cytosol)
   Genes: g.242501.CDS.2229

123. phosphatidylglycerol phosphate phosphatase (n-C14:0), EC 3.1.3.27
   H2O + Phosphatidylglycerophosphate (ditetradecanoyl, n-C14:0) → Phosphatidylglycerol (ditetradecanoyl, n-C14:0) + phosphate  (cytosol)
   Genes: g.242501.CDS.5131 or g.242501.CDS.3195

124. Phospholipase A1 (phosphatidylglycerol, n-C14:0), EC 3.1.1.32
   H2O + Phosphatidylglycerol (ditetradecanoyl, n-C14:0) → 2-Acyl-sn-glycero-3-phosphoglycerol (n-C14:0) + H+ + tetradecanoate (n-C14:0)  (cytosol)
   Genes: g.242501.CDS.593

125. Lysophospholipase L2 (2-acylglycerophosphoglycerol, n-C14:0), EC 3.1.1.5
   2-Acyl-sn-glycero-3-phosphoglycerol (n-C14:0) + H2O → Glycerophosphoglycerol + H+ + tetradecanoate (n-C14:0)  (cytosol)
   Genes: g.242501.CDS.349

126. Phospholipase A2 (phosphatidylglycerol, n-C14:0), EC 3.1.1.4
   H2O + Phosphatidylglycerol (ditetradecanoyl, n-C14:0) → 1-Acyl-sn-glycero-3-phosphoglycerol (n-C14:0) + H+ + tetradecanoate (n-C14:0)  (cytosol)
   Genes: g.242501.CDS.593

127. Lysophospholipase L1 (2-acylglycerophosphoglycerol, n-C14:0), EC 3.1.1.5
   1-Acyl-sn-glycero-3-phosphoglycerol (n-C14:0) + H2O → Glycerophosphoglycerol + H+ + tetradecanoate (n-C14:0)  (cytosol)
   Genes: g.242501.CDS.349

128. Phosphatidylglycerol synthase (n-C14:1), EC 2.7.8.5
   CDP-1,2-ditetradec-7-enoylglycerol + Glycerol 3-phosphate → CMP + H+ + Phosphatidylglycerophosphate (ditetradec-7-enoyl, n-C14:1)  (cytosol)
   Genes: g.242501.CDS.2229

129. phosphatidylglycerol phosphate phosphatase (n-C14:1), EC 3.1.3.27
   H2O + Phosphatidylglycerophosphate (ditetradec-7-enoyl, n-C14:1) → Phosphatidylglycerol (ditetradec-7-enoyl, n-C14:1) + phosphate  (cytosol)
   Genes: g.242501.CDS.5131 or g.242501.CDS.3195

130. Phospholipase A1 (phosphatidylglycerol, n-C14:1), EC 3.1.1.32
   H2O + Phosphatidylglycerol (ditetradec-7-enoyl, n-C14:1) → 2-Acyl-sn-glycero-3-phosphoglycerol (n-C14:1) + H+ + tetradecenoate (n-C14:1)  (cytosol)
   Genes: g.242501.CDS.593

131. Lysophospholipase L2 (2-acylglycerophosphoglycerol, n-C14:1), EC 3.1.1.5
   2-Acyl-sn-glycero-3-phosphoglycerol (n-C14:1) + H2O → Glycerophosphoglycerol + H+ + tetradecenoate (n-C14:1)  (cytosol)
   Genes: g.242501.CDS.349

132. Phospholipase A2 (phosphatidylglycerol, n-C14:1), EC 3.1.1.4
   H2O + Phosphatidylglycerol (ditetradec-7-enoyl, n-C14:1) → 1-Acyl-sn-glycero-3-phosphoglycerol (n-C14:1) + H+ + tetradecenoate (n-C14:1)  (cytosol)
   Genes: g.242501.CDS.593

133. Lysophospholipase L1 (2-acylglycerophosphoglycerol, n-C14:1), EC 3.1.1.5
   1-Acyl-sn-glycero-3-phosphoglycerol (n-C14:1) + H2O → Glycerophosphoglycerol + H+ + tetradecenoate (n-C14:1)  (cytosol)
   Genes: g.242501.CDS.349

134. Phosphatidylglycerol synthase (n-C16:0), EC 2.7.8.5
   CDP-1,2-dihexadecanoylglycerol + Glycerol 3-phosphate → CMP + H+ + Phosphatidylglycerophosphate (dihexadecanoyl, n-C16:0)  (cytosol)
   Genes: g.242501.CDS.2229

135. phosphatidylglycerol phosphate phosphatase (n-C16:0), EC 3.1.3.27
   H2O + Phosphatidylglycerophosphate (dihexadecanoyl, n-C16:0) → Phosphatidylglycerol (dihexadecanoyl, n-C16:0) + phosphate  (cytosol)
   Genes: g.242501.CDS.5131 or g.242501.CDS.3195

136. Phospholipase A1 (phosphatidylglycerol, n-C16:0), EC 3.1.1.32
   H2O + Phosphatidylglycerol (dihexadecanoyl, n-C16:0) → 2-Acyl-sn-glycero-3-phosphoglycerol (n-C16:0) + H+ + Hexadecanoate (n-C16:0)  (cytosol)
   Genes: g.242501.CDS.593

137. Lysophospholipase L2 (2-acylglycerophosphoglycerol, n-C16:0), EC 3.1.1.5
   2-Acyl-sn-glycero-3-phosphoglycerol (n-C16:0) + H2O → Glycerophosphoglycerol + H+ + Hexadecanoate (n-C16:0)  (cytosol)
   Genes: g.242501.CDS.349

138. Phospholipase A2 (phosphatidylglycerol, n-C16:0), EC 3.1.1.4
   H2O + Phosphatidylglycerol (dihexadecanoyl, n-C16:0) → 1-Acyl-sn-glycero-3-phosphoglycerol (n-C16:0) + H+ + Hexadecanoate (n-C16:0)  (cytosol)
   Genes: g.242501.CDS.593

139. Lysophospholipase L1 (2-acylglycerophosphoglycerol, n-C16:0), EC 3.1.1.5
   1-Acyl-sn-glycero-3-phosphoglycerol (n-C16:0) + H2O → Glycerophosphoglycerol + H+ + Hexadecanoate (n-C16:0)  (cytosol)
   Genes: g.242501.CDS.349

140. Phosphatidylglycerol synthase (n-C16:1), EC 2.7.8.5
   CDP-1,2-dihexadec-9-enoylglycerol + Glycerol 3-phosphate → CMP + H+ + Phosphatidylglycerophosphate (dihexadec-9-enoyl, n-C16:1)  (cytosol)
   Genes: g.242501.CDS.2229

141. phosphatidylglycerol phosphate phosphatase (n-C16:1), EC 3.1.3.27
   H2O + Phosphatidylglycerophosphate (dihexadec-9-enoyl, n-C16:1) → Phosphatidylglycerol (dihexadec-9-enoyl, n-C16:1) + phosphate  (cytosol)
   Genes: g.242501.CDS.5131 or g.242501.CDS.3195

142. Phospholipase A1 (phosphatidylglycerol, n-C16:1), EC 3.1.1.32
   H2O + Phosphatidylglycerol (dihexadec-9-enoyl, n-C16:1) → 2-Acyl-sn-glycero-3-phosphoglycerol (n-C16:1) + H+ + Hexadecenoate (n-C16:1)  (cytosol)
   Genes: g.242501.CDS.593

143. Lysophospholipase L2 (2-acylglycerophosphoglycerol, n-C16:1), EC 3.1.1.5
   2-Acyl-sn-glycero-3-phosphoglycerol (n-C16:1) + H2O → Glycerophosphoglycerol + H+ + Hexadecenoate (n-C16:1)  (cytosol)
   Genes: g.242501.CDS.349

144. Phospholipase A2 (phosphatidylglycerol, n-C16:1), EC 3.1.1.4
   H2O + Phosphatidylglycerol (dihexadec-9-enoyl, n-C16:1) → 1-Acyl-sn-glycero-3-phosphoglycerol (n-C16:1) + H+ + Hexadecenoate (n-C16:1)  (cytosol)
   Genes: g.242501.CDS.593

145. Lysophospholipase L1 (2-acylglycerophosphoglycerol, n-C16:1), EC 3.1.1.5
   1-Acyl-sn-glycero-3-phosphoglycerol (n-C16:1) + H2O → Glycerophosphoglycerol + H+ + Hexadecenoate (n-C16:1)  (cytosol)
   Genes: g.242501.CDS.349

146. Phosphatidylglycerol synthase (n-C18:0), EC 2.7.8.5
   CDP-1,2-dioctadecanoylglycerol + Glycerol 3-phosphate → CMP + H+ + Phosphatidylglycerophosphate (dioctadecanoyl, n-C18:0)  (cytosol)
   Genes: g.242501.CDS.2229

147. phosphatidylglycerol phosphate phosphatase (n-C18:0), EC 3.1.3.27
   H2O + Phosphatidylglycerophosphate (dioctadecanoyl, n-C18:0) → Phosphatidylglycerol (dioctadecanoyl, n-C18:0) + phosphate  (cytosol)
   Genes: g.242501.CDS.5131 or g.242501.CDS.3195

148. Phospholipase A1 (phosphatidylglycerol, n-C18:0), EC 3.1.1.32
   H2O + Phosphatidylglycerol (dioctadecanoyl, n-C18:0) → 2-Acyl-sn-glycero-3-phosphoglycerol (n-C18:0) + H+ + octadecanoate (n-C18:0)  (cytosol)
   Genes: g.242501.CDS.593

149. Lysophospholipase L2 (2-acylglycerophosphoglycerol, n-C18:0), EC 3.1.1.5
   2-Acyl-sn-glycero-3-phosphoglycerol (n-C18:0) + H2O → Glycerophosphoglycerol + H+ + octadecanoate (n-C18:0)  (cytosol)
   Genes: g.242501.CDS.349

150. Phospholipase A1 (phosphatidylethanolamine, n-C18:0), reversed, EC 3.1.1.32
   2-Acyl-sn-glycero-3-phosphoethanolamine (n-C18:0) + H+ + octadecanoate (n-C18:0) → H2O + phosphatidylethanolamine (dioctadecanoyl, n-C18:0)  (cytosol)
   Genes: g.242501.CDS.593

151. Phospholipase A2 (phosphatidylethanolamine, n-C18:0), EC 3.1.1.4
   H2O + phosphatidylethanolamine (dioctadecanoyl, n-C18:0) → 1-Acyl-sn-glycero-3-phosphoethanolamine (n-C18:0) + H+ + octadecanoate (n-C18:0)  (cytosol)
   Genes: g.242501.CDS.593

152. Lysophospholipase L1 (2-acylglycerophosphoethanolamine, n-C18:0), EC 3.1.1.5
   1-Acyl-sn-glycero-3-phosphoethanolamine (n-C18:0) + H2O → sn-Glycero-3-phosphoethanolamine + H+ + octadecanoate (n-C18:0)  (cytosol)
   Genes: g.242501.CDS.349

153. Glycerophosphodiester phosphodiesterase (Glycerophosphoethanolamine), EC 3.1.4.46
   sn-Glycero-3-phosphoethanolamine + H2O → Ethanolamine + Glycerol 3-phosphate + H+  (cytosol)
   Genes: g.242501.CDS.1855 or g.242501.CDS.2299

154. Phosphatidylglycerol synthase (n-C18:1), EC 2.7.8.5
   CDP-1,2-dioctadec-11-enoylglycerol + Glycerol 3-phosphate → CMP + H+ + Phosphatidylglycerophosphate (dioctadec-11-enoyl, n-C18:1)  (cytosol)
   Genes: g.242501.CDS.2229

155. phosphatidylglycerol phosphate phosphatase (n-C18:1), EC 3.1.3.27
   H2O + Phosphatidylglycerophosphate (dioctadec-11-enoyl, n-C18:1) → Phosphatidylglycerol (dioctadec-11-enoyl, n-C18:1) + phosphate  (cytosol)
   Genes: g.242501.CDS.5131 or g.242501.CDS.3195

156. Phospholipase A1 (phosphatidylglycerol, n-C18:1), EC 3.1.1.32
   H2O + Phosphatidylglycerol (dioctadec-11-enoyl, n-C18:1) → 2-Acyl-sn-glycero-3-phosphoglycerol (n-C18:1) + H+ + octadecenoate (n-C18:1)  (cytosol)
   Genes: g.242501.CDS.593

157. Lysophospholipase L2 (2-acylglycerophosphoglycerol, n-C18:1), EC 3.1.1.5
   2-Acyl-sn-glycero-3-phosphoglycerol (n-C18:1) + H2O → Glycerophosphoglycerol + H+ + octadecenoate (n-C18:1)  (cytosol)
   Genes: g.242501.CDS.349

158. Phospholipase A2 (phosphatidylglycerol, n-C18:1), EC 3.1.1.4
   H2O + Phosphatidylglycerol (dioctadec-11-enoyl, n-C18:1) → 1-Acyl-sn-glycero-3-phosphoglycerol (n-C18:1) + H+ + octadecenoate (n-C18:1)  (cytosol)
   Genes: g.242501.CDS.593

159. Lysophospholipase L1 (2-acylglycerophosphoglycerol, n-C18:1), EC 3.1.1.5
   1-Acyl-sn-glycero-3-phosphoglycerol (n-C18:1) + H2O → Glycerophosphoglycerol + H+ + octadecenoate (n-C18:1)  (cytosol)
   Genes: g.242501.CDS.349

160. Phospholipase A2 (phosphatidylglycerol, n-C18:0), EC 3.1.1.4
   H2O + Phosphatidylglycerol (dioctadecanoyl, n-C18:0) → 1-Acyl-sn-glycero-3-phosphoglycerol (n-C18:0) + H+ + octadecanoate (n-C18:0)  (cytosol)
   Genes: g.242501.CDS.593

161. Lysophospholipase L1 (2-acylglycerophosphoglycerol, n-C18:0), EC 3.1.1.5
   1-Acyl-sn-glycero-3-phosphoglycerol (n-C18:0) + H2O → Glycerophosphoglycerol + H+ + octadecanoate (n-C18:0)  (cytosol)
   Genes: g.242501.CDS.349

162. Phospholipase A2 (phosphatidylglycerol, n-C12:0), EC 3.1.1.4
   H2O + Phosphatidylglycerol (didodecanoyl, n-C12:0) → 1-Acyl-sn-glycero-3-phosphoglycerol (n-C12:0) + laurate + H+  (cytosol)
   Genes: g.242501.CDS.593

163. Lysophospholipase L1 (2-acylglycerophosphoglycerol, n-C12:0), EC 3.1.1.5
   1-Acyl-sn-glycero-3-phosphoglycerol (n-C12:0) + H2O → laurate + Glycerophosphoglycerol + H+  (cytosol)
   Genes: g.242501.CDS.349

164. anteisopentadecanoyl-CDPdiacylglycerol-serine O-phosphatidyltransferase, EC 2.7.8.8
   CDP-1,2-dianteisopentadecanoylglycerol (12-methyl-tetradecanoyl, anteiso-C15) + L-serine → CMP + H+ + Phosphatidylserine (12-methyl-tetradecanoyl, anteiso-C15)  (cytosol)
   Genes: g.242501.CDS.2357

165. anteisopentadecanoyl-phosphatidylserine decarboxylase, EC 4.1.1.65
   H+ + Phosphatidylserine (12-methyl-tetradecanoyl, anteiso-C15) → CO2 + Phosphatidylethanolamine (12-methyl-tetradecanoyl, anteiso-C15)  (cytosol)
   Genes: g.242501.CDS.92

166. Phospholipase A2 (phosphatidate, n-C18:1), EC 3.1.1.4
   H2O + 1,2-dioctadec-11-enoyl-sn-glycerol 3-phosphate → 1-octadec-11-enoyl-sn-glycerol 3-phosphate + H+ + octadecenoate (n-C18:1)  (cytosol)
   Genes: g.242501.CDS.593

167. Lysophospholipase L1 (2-acylglycerophosphotidate, n-C18:1), EC 3.1.1.5
   1-octadec-11-enoyl-sn-glycerol 3-phosphate + H2O → Glycerol 3-phosphate + H+ + octadecenoate (n-C18:1)  (cytosol)
   Genes: g.242501.CDS.349

168. Phosphatidylserine syntase (n-C18:1), EC 2.7.8.8
   CDP-1,2-dioctadec-11-enoylglycerol + L-serine → CMP + H+ + phosphatidylserine (dioctadec-11-enoyl, n-C18:1)  (cytosol)
   Genes: g.242501.CDS.2357

169. Phosphatidylserine decarboxylase (n-C18:1), EC 4.1.1.65
   H+ + phosphatidylserine (dioctadec-11-enoyl, n-C18:1) → CO2 + phosphatidylethanolamine (dioctadec-11-enoyl, n-C18:1)  (cytosol)
   Genes: g.242501.CDS.92

170. Phospholipase A1 (phosphatidylethanolamine, n-C18:1), EC 3.1.1.32
   H2O + phosphatidylethanolamine (dioctadec-11-enoyl, n-C18:1) → 2-Acyl-sn-glycero-3-phosphoethanolamine (n-C18:1) + H+ + octadecenoate (n-C18:1)  (cytosol)
   Genes: g.242501.CDS.593

171. Lysophospholipase L2 (2-acylglycerophosphoethanolamine, n-C18:1), EC 3.1.1.5
   2-Acyl-sn-glycero-3-phosphoethanolamine (n-C18:1) + H2O → sn-Glycero-3-phosphoethanolamine + H+ + octadecenoate (n-C18:1)  (cytosol)
   Genes: g.242501.CDS.349

172. Phospholipase A2 (phosphatidylethanolamine, n-C18:1), EC 3.1.1.4
   H2O + phosphatidylethanolamine (dioctadec-11-enoyl, n-C18:1) → 1-Acyl-sn-glycero-3-phosphoethanolamine (n-C18:1) + H+ + octadecenoate (n-C18:1)  (cytosol)
   Genes: g.242501.CDS.593

173. Lysophospholipase L1 (2-acylglycerophosphoethanolamine, n-C18:1), EC 3.1.1.5
   1-Acyl-sn-glycero-3-phosphoethanolamine (n-C18:1) + H2O → sn-Glycero-3-phosphoethanolamine + H+ + octadecenoate (n-C18:1)  (cytosol)
   Genes: g.242501.CDS.349

174. Phospholipase A2 (phosphatidate, n-C18:0), EC 3.1.1.4
   H2O + 1,2-dioctadecanoyl-sn-glycerol 3-phosphate → 1-octadecanoyl-sn-glycerol 3-phosphate + H+ + octadecanoate (n-C18:0)  (cytosol)
   Genes: g.242501.CDS.593

175. 1-octadecanoyl-sn-glycerol 3-phosphate O-acyltransferase (n-C18:0), EC 2.3.1.51
   1-octadecanoyl-sn-glycerol 3-phosphate + Octadecanoyl-ACP (n-C18:0ACP) → acyl carrier protein + 1,2-dioctadecanoyl-sn-glycerol 3-phosphate  (cytosol)
   Genes: g.242501.CDS.994 or g.242501.CDS.879

176. Lysophospholipase L1 (2-acylglycerophosphotidate, n-C18:0), EC 3.1.1.5
   1-octadecanoyl-sn-glycerol 3-phosphate + H2O → Glycerol 3-phosphate + H+ + octadecanoate (n-C18:0)  (cytosol)
   Genes: g.242501.CDS.349

177. Phosphatidylserine syntase (n-C18:0), EC 2.7.8.8
   CDP-1,2-dioctadecanoylglycerol + L-serine → CMP + H+ + phosphatidylserine (dioctadecanoyl, n-C18:0)  (cytosol)
   Genes: g.242501.CDS.2357

178. Phosphatidylserine decarboxylase (n-C18:0), EC 4.1.1.65
   H+ + phosphatidylserine (dioctadecanoyl, n-C18:0) → CO2 + phosphatidylethanolamine (dioctadecanoyl, n-C18:0)  (cytosol)
   Genes: g.242501.CDS.92

179. Phospholipase A2 (phosphatidate, n-C16:1), EC 3.1.1.4
   H2O + 1,2-dihexadec-9-enoyl-sn-glycerol 3-phosphate → 1-hexadec-9-enoyl-sn-glycerol 3-phosphate + H+ + Hexadecenoate (n-C16:1)  (cytosol)
   Genes: g.242501.CDS.593

180. Lysophospholipase L1 (2-acylglycerophosphotidate, n-C16:1), EC 3.1.1.5
   1-hexadec-9-enoyl-sn-glycerol 3-phosphate + H2O → Glycerol 3-phosphate + H+ + Hexadecenoate (n-C16:1)  (cytosol)
   Genes: g.242501.CDS.349

181. Phosphatidylserine syntase (n-C16:1), EC 2.7.8.8
   CDP-1,2-dihexadec-9-enoylglycerol + L-serine → CMP + H+ + phosphatidylserine (dihexadec-9-enoyl, n-C16:1)  (cytosol)
   Genes: g.242501.CDS.2357

182. Phosphatidylserine decarboxylase (n-C16:1), EC 4.1.1.65
   H+ + phosphatidylserine (dihexadec-9-enoyl, n-C16:1) → CO2 + phosphatidylethanolamine (dihexadec-9enoyl, n-C16:1)  (cytosol)
   Genes: g.242501.CDS.92

183. Phospholipase A1 (phosphatidylethanolamine, n-C16:1), EC 3.1.1.32
   H2O + phosphatidylethanolamine (dihexadec-9enoyl, n-C16:1) → 2-Acyl-sn-glycero-3-phosphoethanolamine (n-C16:1) + H+ + Hexadecenoate (n-C16:1)  (cytosol)
   Genes: g.242501.CDS.593

184. Lysophospholipase L2 (2-acylglycerophosphoethanolamine, n-C16:1), EC 3.1.1.5
   2-Acyl-sn-glycero-3-phosphoethanolamine (n-C16:1) + H2O → sn-Glycero-3-phosphoethanolamine + H+ + Hexadecenoate (n-C16:1)  (cytosol)
   Genes: g.242501.CDS.349

185. Phospholipase A2 (phosphatidylethanolamine, n-C16:1), EC 3.1.1.4
   H2O + phosphatidylethanolamine (dihexadec-9enoyl, n-C16:1) → 1-Acyl-sn-glycero-3-phosphoethanolamine (n-C16:1) + H+ + Hexadecenoate (n-C16:1)  (cytosol)
   Genes: g.242501.CDS.593

186. Lysophospholipase L1 (2-acylglycerophosphoethanolamine, n-C16:1), EC 3.1.1.5
   1-Acyl-sn-glycero-3-phosphoethanolamine (n-C16:1) + H2O → sn-Glycero-3-phosphoethanolamine + H+ + Hexadecenoate (n-C16:1)  (cytosol)
   Genes: g.242501.CDS.349

187. Phospholipase A2 (phosphatidate, n-C16:0), EC 3.1.1.4
   H2O + 1,2-dihexadecanoyl-sn-glycerol 3-phosphate → 1-hexadecanoyl-sn-glycerol 3-phosphate + H+ + Hexadecanoate (n-C16:0)  (cytosol)
   Genes: g.242501.CDS.593

188. 1-hexadecanoyl-sn-glycerol 3-phosphate O-acyltransferase (n-C16:0), EC 2.3.1.51
   1-hexadecanoyl-sn-glycerol 3-phosphate + Palmitoyl-ACP (n-C16:0ACP) → acyl carrier protein + 1,2-dihexadecanoyl-sn-glycerol 3-phosphate  (cytosol)
   Genes: g.242501.CDS.994 or g.242501.CDS.879

189. Lysophospholipase L1 (2-acylglycerophosphotidate, n-C16:0), EC 3.1.1.5
   1-hexadecanoyl-sn-glycerol 3-phosphate + H2O → Glycerol 3-phosphate + H+ + Hexadecanoate (n-C16:0)  (cytosol)
   Genes: g.242501.CDS.349

190. Phosphatidylserine syntase (n-C16:0), EC 2.7.8.8
   CDP-1,2-dihexadecanoylglycerol + L-serine → CMP + H+ + phosphatidylserine (dihexadecanoyl, n-C16:0)  (cytosol)
   Genes: g.242501.CDS.2357

191. Phosphatidylserine decarboxylase (n-C16:0), EC 4.1.1.65
   H+ + phosphatidylserine (dihexadecanoyl, n-C16:0) → CO2 + phosphatidylethanolamine (dihexadecanoyl, n-C16:0)  (cytosol)
   Genes: g.242501.CDS.92

192. Phospholipase A1 (phosphatidylethanolamine, n-C16:0), EC 3.1.1.32
   H2O + phosphatidylethanolamine (dihexadecanoyl, n-C16:0) → 2-Acyl-sn-glycero-3-phosphoethanolamine (n-C16:0) + H+ + Hexadecanoate (n-C16:0)  (cytosol)
   Genes: g.242501.CDS.593

193. Lysophospholipase L2 (2-acylglycerophosphoethanolamine, n-C16:0), EC 3.1.1.5
   2-Acyl-sn-glycero-3-phosphoethanolamine (n-C16:0) + H2O → sn-Glycero-3-phosphoethanolamine + H+ + Hexadecanoate (n-C16:0)  (cytosol)
   Genes: g.242501.CDS.349

194. Phospholipase A2 (phosphatidylethanolamine, n-C16:0), EC 3.1.1.4
   H2O + phosphatidylethanolamine (dihexadecanoyl, n-C16:0) → 1-Acyl-sn-glycero-3-phosphoethanolamine (n-C16:0) + H+ + Hexadecanoate (n-C16:0)  (cytosol)
   Genes: g.242501.CDS.593

195. Lysophospholipase L1 (2-acylglycerophosphoethanolamine, n-C16:0), EC 3.1.1.5
   1-Acyl-sn-glycero-3-phosphoethanolamine (n-C16:0) + H2O → sn-Glycero-3-phosphoethanolamine + H+ + Hexadecanoate (n-C16:0)  (cytosol)
   Genes: g.242501.CDS.349

196. Phospholipase A2 (phosphatidate, n-C14:1), EC 3.1.1.4
   H2O + 1,2-ditetradec-7-enoyl-sn-glycerol 3-phosphate → 1-tetradec-7-enoyl-sn-glycerol 3-phosphate + H+ + tetradecenoate (n-C14:1)  (cytosol)
   Genes: g.242501.CDS.593

197. Lysophospholipase L1 (2-acylglycerophosphotidate, n-C14:1), EC 3.1.1.5
   1-tetradec-7-enoyl-sn-glycerol 3-phosphate + H2O → Glycerol 3-phosphate + H+ + tetradecenoate (n-C14:1)  (cytosol)
   Genes: g.242501.CDS.349

198. Phosphatidylserine syntase (n-C14:1), EC 2.7.8.8
   CDP-1,2-ditetradec-7-enoylglycerol + L-serine → CMP + H+ + phosphatidylserine (ditetradec-7-enoyl, n-C14:1)  (cytosol)
   Genes: g.242501.CDS.2357

199. Phosphatidylserine decarboxylase (n-C14:1), EC 4.1.1.65
   H+ + phosphatidylserine (ditetradec-7-enoyl, n-C14:1) → CO2 + phosphatidylethanolamine (ditetradec-7-enoyl, n-C14:1)  (cytosol)
   Genes: g.242501.CDS.92

200. Phospholipase A1 (phosphatidylethanolamine, n-C14:1), EC 3.1.1.32
   H2O + phosphatidylethanolamine (ditetradec-7-enoyl, n-C14:1) → 2-Acyl-sn-glycero-3-phosphoethanolamine (n-C14:1) + H+ + tetradecenoate (n-C14:1)  (cytosol)
   Genes: g.242501.CDS.593

201. Lysophospholipase L2 (2-acylglycerophosphoethanolamine, n-C14:1), EC 3.1.1.5
   2-Acyl-sn-glycero-3-phosphoethanolamine (n-C14:1) + H2O → sn-Glycero-3-phosphoethanolamine + H+ + tetradecenoate (n-C14:1)  (cytosol)
   Genes: g.242501.CDS.349

202. Phospholipase A2 (phosphatidylethanolamine, n-C14:1), EC 3.1.1.4
   H2O + phosphatidylethanolamine (ditetradec-7-enoyl, n-C14:1) → 1-Acyl-sn-glycero-3-phosphoethanolamine (n-C14:1) + H+ + tetradecenoate (n-C14:1)  (cytosol)
   Genes: g.242501.CDS.593

203. Lysophospholipase L1 (2-acylglycerophosphoethanolamine, n-C14:1), EC 3.1.1.5
   1-Acyl-sn-glycero-3-phosphoethanolamine (n-C14:1) + H2O → sn-Glycero-3-phosphoethanolamine + H+ + tetradecenoate (n-C14:1)  (cytosol)
   Genes: g.242501.CDS.349

204. Phospholipase A2 (phosphatidate, n-C12:0), EC 3.1.1.4
   H2O + 1,2-didodecanoyl-sn-glycerol 3-phosphate → 1-acyl-sn-glycerol 3-phosphate(2-) + laurate + H+  (cytosol)
   Genes: g.242501.CDS.593

205. Lysophospholipase L1 (2-acylglycerophosphotidate, n-C12:0), EC 3.1.1.5
   1-acyl-sn-glycerol 3-phosphate(2-) + H2O → laurate + Glycerol 3-phosphate + H+  (cytosol)
   Genes: g.242501.CDS.349

206. Phosphatidylserine syntase (n-C12:0), EC 2.7.8.8
   CDP-1,2-didodecanoylglycerol + L-serine → CMP + H+ + phosphatidylserine (didodecanoyl, n-C12:0)  (cytosol)
   Genes: g.242501.CDS.2357

207. Phosphatidylserine decarboxylase (n-C12:0), EC 4.1.1.65
   H+ + phosphatidylserine (didodecanoyl, n-C12:0) → CO2 + phosphatidylethanolamine (didodecanoyl, n-C12:0)  (cytosol)
   Genes: g.242501.CDS.92

208. Phospholipase A1 (phosphatidylethanolamine, n-C12:0), EC 3.1.1.32
   H2O + phosphatidylethanolamine (didodecanoyl, n-C12:0) → 2-Acyl-sn-glycero-3-phosphoethanolamine (n-C12:0) + laurate + H+  (cytosol)
   Genes: g.242501.CDS.593

209. Lysophospholipase L2 (2-acylglycerophosphoethanolamine, n-C12:0), EC 3.1.1.5
   2-Acyl-sn-glycero-3-phosphoethanolamine (n-C12:0) + H2O → laurate + sn-Glycero-3-phosphoethanolamine + H+  (cytosol)
   Genes: g.242501.CDS.349

210. Phospholipase A2 (phosphatidylethanolamine, n-C12:0), EC 3.1.1.4
   H2O + phosphatidylethanolamine (didodecanoyl, n-C12:0) → 1-Acyl-sn-glycero-3-phosphoethanolamine (n-C12:0) + laurate + H+  (cytosol)
   Genes: g.242501.CDS.593

211. Lysophospholipase L1 (2-acylglycerophosphoethanolamine, n-C12:0), EC 3.1.1.5
   1-Acyl-sn-glycero-3-phosphoethanolamine (n-C12:0) + H2O → laurate + sn-Glycero-3-phosphoethanolamine + H+  (cytosol)
   Genes: g.242501.CDS.349

212. Phosphatidylserine syntase (n-C14:0), EC 2.7.8.8
   CDP-1,2-ditetradecanoylglycerol + L-serine → CMP + H+ + phosphatidylserine (ditetradecanoyl, n-C14:0)  (cytosol)
   Genes: g.242501.CDS.2357

213. Phosphatidylserine decarboxylase (n-C14:0), EC 4.1.1.65
   H+ + phosphatidylserine (ditetradecanoyl, n-C14:0) → CO2 + phosphatidylethanolamine (ditetradecanoyl, n-C14:0)  (cytosol)
   Genes: g.242501.CDS.92

214. Phospholipase A1 (phosphatidylethanolamine, n-C14:0), EC 3.1.1.32
   H2O + phosphatidylethanolamine (ditetradecanoyl, n-C14:0) → 2-Acyl-sn-glycero-3-phosphoethanolamine (n-C14:0) + H+ + tetradecanoate (n-C14:0)  (cytosol)
   Genes: g.242501.CDS.593

215. Lysophospholipase L2 (2-acylglycerophosphoethanolamine, n-C14:0), EC 3.1.1.5
   2-Acyl-sn-glycero-3-phosphoethanolamine (n-C14:0) + H2O → sn-Glycero-3-phosphoethanolamine + H+ + tetradecanoate (n-C14:0)  (cytosol)
   Genes: g.242501.CDS.349

216. Phospholipase A2 (phosphatidylethanolamine, n-C14:0), EC 3.1.1.4
   H2O + phosphatidylethanolamine (ditetradecanoyl, n-C14:0) → 1-Acyl-sn-glycero-3-phosphoethanolamine (n-C14:0) + H+ + tetradecanoate (n-C14:0)  (cytosol)
   Genes: g.242501.CDS.593

217. Lysophospholipase L1 (2-acylglycerophosphoethanolamine, n-C14:0), EC 3.1.1.5
   1-Acyl-sn-glycero-3-phosphoethanolamine (n-C14:0) + H2O → sn-Glycero-3-phosphoethanolamine + H+ + tetradecanoate (n-C14:0)  (cytosol)
   Genes: g.242501.CDS.349

218. diacylglycerol kinase (n-C12:0), EC 2.7.1.107
   1,2-Diacyl-sn-glycerol (didodecanoyl, n-C12:0) + ATP → ADP + H+ + 1,2-didodecanoyl-sn-glycerol 3-phosphate  (cytosol)
   Genes: g.242501.CDS.277

219. diacylglycerol kinase (n-C14:0), EC 2.7.1.107
   1,2-Diacyl-sn-glycerol (ditetradecanoyl, n-C14:0) + ATP → ADP + H+ + 1,2-ditetradecanoyl-sn-glycerol 3-phosphate  (cytosol)
   Genes: g.242501.CDS.277

220. diacylglycerol kinase (n-C14:1), EC 2.7.1.107
   1,2-Diacyl-sn-glycerol (ditetradec-7-enoyl, n-C14:1) + ATP → ADP + H+ + 1,2-ditetradec-7-enoyl-sn-glycerol 3-phosphate  (cytosol)
   Genes: g.242501.CDS.277

221. diacylglycerol kinase (n-C16:0), EC 2.7.1.107
   1,2-Diacyl-sn-glycerol (dihexadecanoyl, n-C16:0) + ATP → ADP + H+ + 1,2-dihexadecanoyl-sn-glycerol 3-phosphate  (cytosol)
   Genes: g.242501.CDS.277

222. diacylglycerol kinase (n-C16:1), EC 2.7.1.107
   1,2-Diacyl-sn-glycerol (dihexadec-9-enoyl, n-C16:1) + ATP → ADP + H+ + 1,2-dihexadec-9-enoyl-sn-glycerol 3-phosphate  (cytosol)
   Genes: g.242501.CDS.277

223. diacylglycerol kinase (n-C18:0), EC 2.7.1.107
   1,2-Diacyl-sn-glycerol (dioctadecanoyl, n-C18:0) + ATP → ADP + H+ + 1,2-dioctadecanoyl-sn-glycerol 3-phosphate  (cytosol)
   Genes: g.242501.CDS.277

224. diacylglycerol kinase (n-C18:1), EC 2.7.1.107
   1,2-Diacyl-sn-glycerol (dioctadec-11-enoyl, n-C18:1) + ATP → ADP + H+ + 1,2-dioctadec-11-enoyl-sn-glycerol 3-phosphate  (cytosol)
   Genes: g.242501.CDS.277

225. Glycerophosphodiester Phosphodiesterase (Glycerophosphocholine), EC 3.1.4.2, 3.1.4.46
   sn-Glycero-3-phosphocholine + H2O → Choline + Glycerol 3-phosphate + H+  (cytosol)
   Genes: g.242501.CDS.1855 or g.242501.CDS.2299

226. anteisoheptadecanoyl-Diacylglycerol kinase, EC 2.7.1.107
   1,2-Dianteisoheptadecanoyl-sn-glycerol + ATP → ADP + H+ + 1,2-dianteisoheptadecanoyl-sn-glycerol 3-phosphate (14-methyl-hexadecanoyl, anteiso-C17)  (cytosol)
   Genes: g.242501.CDS.277

227. anteisopentadecanoyl-Diacylglycerol kinase, EC 2.7.1.107
   1,2-Dianteisopentadecanoyl-sn-glycerol + ATP → ADP + H+ + 1,2-dianteisopentadecanoyl-sn-glycerol 3-phosphate (12-methyl-tetradecanoyl, anteiso-C15)  (cytosol)
   Genes: g.242501.CDS.277

228. isoheptadecanoyl-Diacylglycerol kinase, EC 2.7.1.107
   1,2-Diisoheptadecanoyl-sn-glycerol + ATP → ADP + H+ + 1,2-diisoheptadecanoyl-sn-glycerol 3-phosphate (15-methyl-hexadecanoyl, iso-C17)  (cytosol)
   Genes: g.242501.CDS.277

229. isohexadecanoyl-Diacylglycerol kinase, EC 2.7.1.107
   1,2-Diisohexadecanoyl-sn-glycerol + ATP → ADP + H+ + 1,2-diisohexadecanoyl-sn-glycerol 3-phosphate (14-methyl-pentadecanoyl, iso-C16)  (cytosol)
   Genes: g.242501.CDS.277

230. isopentadecanoyl-Diacylglycerol kinase, EC 2.7.1.107
   1,2-Diisopentadecanoyl-sn-glycerol + ATP → ADP + H+ + 1,2-diisopentadecanoyl-sn-glycerol 3-phosphate (13-methyl-tetradecanoyl, iso-C15)  (cytosol)
   Genes: g.242501.CDS.277

231. isotetradecanoyl-Diacylglycerol kinase, EC 2.7.1.107
   1,2-Diisotetradecanoyl-sn-glycerol + ATP → ADP + H+ + 1,2-diisotetradecanoyl-sn-glycerol 3-phosphate (12-methyl-tridecanoyl, iso-C14)  (cytosol)
   Genes: g.242501.CDS.277

232. Lysophospholipase L2 (2-acylglycerophosphoethanolamine, n-C18:0), EC 3.1.1.5
   2-Acyl-sn-glycero-3-phosphoethanolamine (n-C18:0) + H2O → sn-Glycero-3-phosphoethanolamine + H+ + octadecanoate (n-C18:0)  (cytosol)
   Genes: g.242501.CDS.349

233. Phosphoethanolamine Cytidyltransferase, EC 2.7.7.14
   CTP + O-phosphonatoethanaminium(1-) + H+ → CDP-ethanolamine(1-) + Diphosphate  (cytosol)
   Genes: g.242501.CDS.4336